# Oxidative phosphorylation - Ochrobactrum quorumnocens
KEGG pathway och00190
Organism: Ochrobactrum quorumnocens (Prokaryotes > Bacteria > Alphaproteobacteria > Ochrobactrum)
Projected from a reference pathway through KEGG orthologs, so not all of it need apply to this organism.
Class: Metabolism > Energy metabolism

[Reactions]
Succinate + Quinone => Fumarate + Hydroquinone. Quinone + Succinate <=> Hydroquinone + Fumarate (R02164, EC 1.3.5.1). Catalysed by succinate dehydrogenase flavoprotein subunit: sdhA (CES85_2490); succinate dehydrogenase iron-sulfur subunit: CES85_2489; succinate dehydrogenase cytochrome b subunit: sdhC (CES85_2492); succinate dehydrogenase membrane anchor subunit: sdhD (CES85_2491).
Ubiquinone + NADH + H+ => Ubiquinol + NAD+. Ubiquinone + NADH + H+ + 4 H+ <=> Ubiquinol + NAD+ + 4 H+ (R11945, EC 7.1.1.2). Catalysed by NADH-quinone oxidoreductase subunit A: CES85_0858; NADH-quinone oxidoreductase subunit B: CES85_0859; NADH-quinone oxidoreductase subunit C: nuoC2 (CES85_0860); NADH-quinone oxidoreductase subunit D: nuoD (CES85_0863); NADH-quinone oxidoreductase subunit E: nuoE (CES85_0864); NADH-quinone oxidoreductase subunit F: nuoF (CES85_0865); NADH-quinone oxidoreductase subunit G: nuoG (CES85_0866); NADH-quinone oxidoreductase subunit H: CES85_0867; NADH-quinone oxidoreductase subunit I: CES85_0868; NADH-quinone oxidoreductase subunit J: CES85_0869; NADH-quinone oxidoreductase subunit K: CES85_0870; NADH-quinone oxidoreductase subunit L: CES85_0871; NADH-quinone oxidoreductase subunit M: CES85_0872; NADH-quinone oxidoreductase subunit N: CES85_0873.

[Other genes on the map]
CES85_4207: FAD dependent oxidoreductase family protein [K03885; EC 1.6.5.9]
ndh (CES85_5633): NADH dehydrogenase [K03885; EC 1.6.5.9]
petA (CES85_1772): ubiquinol-cytochrome c reductase, iron-sulfur subunit [K00411; EC 7.1.1.8]
CES85_1771: cytochrome b family protein [K00412]
CES85_1770: cytochrome C1 family protein [K00413]
cyoE (CES85_0535): protoheme IX farnesyltransferase [K02257; EC 2.5.1.141]
cyoD (CES85_0049): cytochrome o ubiquinol oxidase subunit IV [K02300]
CES85_0538: cytochrome c oxidase subunit III family protein [K02276; EC 7.1.1.9]
ctaD (CES85_0534): cytochrome c oxidase, subunit I [K02274; EC 7.1.1.9]
coxB (CES85_0533): cytochrome c oxidase, subunit II [K02275; EC 7.1.1.9]
CES85_0537: cytochrome c oxidase assembly CtaG/Cox11 family protein [K02258]
CES85_0829: cytochrome oxidase assembly family protein [K02259; EC 1.17.99.9]
ccoN (CES85_0404): cytochrome c oxidase, cbb3-type, subunit I [K00404; EC 7.1.1.9]
ccoO (CES85_0403): cytochrome c oxidase, cbb3-type, subunit II [K00405]
CES85_0402: cbb3-type cytochrome oxidase component FixQ family protein [K00407]
ccoP (CES85_0401): cytochrome c oxidase, cbb3-type, subunit III [K00406]
cyoC (CES85_0048): cytochrome o ubiquinol oxidase, subunit III [K02299]
cyoB (CES85_0047): cytochrome o ubiquinol oxidase, subunit I [K02298; EC 7.1.1.3]
cyoA (CES85_0046): ubiquinol oxidase, subunit II [K02297; EC 7.1.1.3]
CES85_4234: bacterial Cytochrome Ubiquinol Oxidase family protein [K00425; EC 7.1.1.7]
cydB (CES85_4235): cytochrome d ubiquinol oxidase, subunit II [K00426; EC 7.1.1.7]
CES85_4236: cyd operon protein YbgT [K00424; EC 7.1.1.7]
CES85_0014: cytochrome c, class I [K08738]
atpA (CES85_2186): ATP synthase F1, alpha subunit [K02111; EC 7.1.2.2, 7.2.2.1]
atpD (CES85_2184): ATP synthase F1, beta subunit [K02112; EC 7.1.2.2, 7.2.2.1]
atpG (CES85_2185): ATP synthase F1, gamma subunit [K02115]
atpH (CES85_2187): ATP synthase F1, delta subunit [K02113]
atpC (CES85_2183): ATP synthase F1, epsilon subunit [K02114]
CES85_0431: ATP synthase F0, A subunit [K02108]
CES85_0815: ATP synthase F0, A subunit [K02108]
atpF2 (CES85_0433): ATP synthase subunit b [K02109]
CES85_0434: ATP synthase B/B' CF family protein [K02109]
CES85_0432: ATP synthase subunit C family protein [K02110]
CES85_2061: inorganic pyrophosphatase family protein [K01507; EC 3.6.1.1]
ppa (CES85_2448): inorganic pyrophosphatase [K01507; EC 3.6.1.1]
ppk1 (CES85_0784): polyphosphate kinase 1 [K00937; EC 2.7.4.1]

[Modules complete in this genome]
Cytochrome c oxidase, cbb3-type (M00156)
Cytochrome bd ubiquinol oxidase (M00153)
NADH:quinone oxidoreductase, prokaryotes (M00144)
Succinate dehydrogenase, prokaryotes (M00149)
Cytochrome bc1 complex respiratory unit (M00151)
Cytochrome c oxidase, prokaryotes (M00155)
Cytochrome o ubiquinol oxidase (M00417)
F-type ATPase, prokaryotes and chloroplasts (M00157)
